One subsystem of EMBL GEMs Sunxiuqinia elliptica CGMCC 1 9156, a genome-scale metabolic model of Sunxiuqinia elliptica CGMCC 1 9156: 9 reactions and 13 genes.
The model file names no subsystems; reactions are grouped by the subsystem or pathway that their identifiers have in BiGG, VMH, KEGG or MetaCyc, so a group may be only a fragment of its pathway.

1. Alanine racemase, EC 5.1.1.1
   L-Alanine <-> D-Alanine  (cytosol)
   Genes: WP_093917794.1

2. L-alanine transaminase, EC 2.6.1.2
   2-Oxoglutarate + L-Alanine <-> L-Glutamate + Pyruvate  (cytosol)
   Genes: WP_093918898.1 or WP_093919600.1 or WP_093921711.1

3. Aspartate transaminase, EC 2.6.1.1
   2-Oxoglutarate + L-Aspartate <-> L-Glutamate + Oxaloacetate  (cytosol)
   Genes: WP_093917969.1 or WP_093918898.1 or WP_093919033.1 or WP_093919262.1 or WP_093921711.1

4. L-asparaginase, EC 3.5.1.38
   L-Asparagine + H2O -> L-Aspartate + Ammonium  (periplasm)
   Genes: WP_093920874.1

5. L-asparaginase, EC 3.5.1.38
   L-Asparagine + H2O -> L-Aspartate + Ammonium  (cytosol)
   Genes: WP_093919208.1 or WP_093920874.1

6. Asparagine synthase (glutamine-hydrolysing), EC 6.3.5.4
   L-Aspartate + ATP + L-Glutamine + H2O -> AMP + L-Asparagine + L-Glutamate + H+ + Diphosphate  (cytosol)
   Genes: WP_093921618.1

7. Asparagine synthetase, EC 6.3.1.1
   L-Aspartate + ATP + Ammonium -> AMP + L-Asparagine + H+ + Diphosphate  (cytosol)
   Genes: WP_093920946.1

8. L-aspartate oxidase, EC 1.4.3.2
   L-Aspartate + H2O + O2 -> Hydrogen peroxide + Ammonium + Oxaloacetate  (cytosol)
   Genes: WP_093919012.1

9. L-aspartase, EC 4.3.1.1
   L-Aspartate -> Fumarate + Ammonium  (cytosol)
   Genes: WP_093920054.1

Genes: WP_093917794.1, WP_093918898.1, WP_093919600.1, WP_093921711.1, WP_093919208.1, WP_093920874.1, WP_093921618.1, WP_093920946.1, WP_093919012.1, WP_093920054.1, WP_093917969.1, WP_093919033.1, WP_093919262.1

Subsystem: Alanine and Aspartate Metabolism